Organism: Leptotrombidium deliense. Proteins placed by automatic annotation (unreviewed entries).

Sub-pathway: (S)-malate from isocitrate
Step 2 of 2: malate synthase (EC 2.3.3.9). Genes: B4U80_09908 (A0A443RU13)
  glyoxylate + acetyl-CoA + H2O = (S)-malate + CoA + H(+) [RHEA:18181]

Pathway: glyoxylate cycle (carbohydrate metabolism) in Leptotrombidium deliense.
